assimilatory sulfate reduction II

Organism: Brachypodium distachyon
Source: BrachypodiumCyc table of 20230103 (computationally predicted pathway/genome database)

Identifier: SULFMETII-PWY
Synonyms: sulfur metabolism; sulfur assimilation
Pathway class: Assimilatory Sulfate Reduction
Linked pathways: adenosine 5'-phosphosulfate -> sulfate activation for sulfonation; hydrogen sulfide -> L-cysteine biosynthesis I
Evidence in the reference record: computational

Summary (from the reference record of this pathway):
Plants serve as nutritional sulfur sources for animals. In higher plants, sulfur metabolism starts with sulfate which is acquired from soil by plant roots. The uptake of sulfate into roots and subsequent transport to leaves are mediated by sulfate transporter(s). Sulfate must be reduced before it can be incorporated into organic compounds. The reduction of sulfate to sulfide involves several intermediates. First, sulfur is activated to APS (adenosine 5'-phosphosulfate). Next, the activated form, APS, enters either the reductive sulfate assimilation pathway involving APS reductase and sulfite reductase, or the sulfation pathway involving APS kinase. The sulfation pathway is a minor pathway for sulfate assimilation. Its product PAPS is used as a sulfuryl donor in sulfotransferase reactions where a sulfate group is added to an oxygen moiety to form a sulfate ester bond. One example is the biosynthesis of glucosinolates. In the reductive assimilation pathway, sulfide is incorporated into cysteine, and later into methionine (L-methionine biosynthesis II), which are the two major sulfur-containing organic compounds in plants. Interesting points of the pathway enzymes: OAS thiol-lyase (OAS-TL) and serine acetyltransferase (SAT) can form an enzyme complex and the formation of the complex is thought to play an important role in enzyme regulation. In the complex form, SAT activity is high, whereas OAS-TL activity is low. When the complex dissociates, SAT becomes inactive and OAS-TL is more active. The formation of the complex is regulated by the concentration of OAS (O-acetylserine) and sulfide, where OAS triggers the dissociation of the complex and sulfide counteracts the effect of OAS. When sulfur supply is available, the enzyme complex forms and more OAS accumulate by active SAT. OAS is subsequently converted to cysteine by free, unbound OAS-TL which is in excess supply in the cell. When the plant is under deficient sulfur supply, OAS accumulates as a result. OAS triggers the dissociation of the complex and SAT becomes inactive to ensure no additional OAS is generated. Regulation of the pathway: In addition to the above mentioned enzyme regulation mechanism, sulfate assimilation is developmentally regulated. The highest activities of sulfate assimilation enzymes are found in growing tissues including young leaves and root tips where there is a high demand for cysteine and metionine for protein biosynthesis. The pathway is also regulated by supply of the reductants, glutathione for APS reductase and ferredoxin for sulfite reductase. In photosynthetic leaves, photosynthesis is the ultimate source of electrons. In leaves, the activity of sulfite reductase was shown directly linked to circadian phasing. Gene expression of sulfate assimilation enzymes is also found induced by sulfur deficiency conditions, exposure of plants to heavy metals, and oxidative stress. See more in reviews[PMID 16307301].

Reaction steps:
1. H+ + sulfate + ATP => adenosine 5'-phosphosulfate + diphosphate (EC 2.7.7.4; SULFATE-ADENYLYLTRANS-RXN)
   enzyme: sulfate adenylyltransferase, encoded by Bradi1g09030, Bradi5g01950
2. adenosine 5'-phosphosulfate + 2 glutathione => 2 H+ + sulfite + AMP + glutathione disulfide (EC 1.8.4.9; 1.8.4.9-RXN)
   no enzyme is linked to this step in the database
3. sulfite + 6 reduced ferredoxin [iron-sulfur] cluster + 8 H+ => hydrogen sulfide + 6 oxidized ferredoxin [iron-sulfur] cluster + 3 H2O (EC 1.8.7.1; SULFITE-REDUCTASE-FERREDOXIN-RXN)
   enzyme: octaheme sulfite reductase, encoded by Bradi2g20550

Genes (3): Bradi1g09030, Bradi5g01950, Bradi2g20550
